Organism: Butyrivibrio hungatei. Proteins placed by automatic annotation (unreviewed entries).

Sub-pathway: L-methionine from S-methyl-5-thio-alpha-D-ribose 1-phosphate
Step 1 of 6: S-methyl-5-thioribose-1-phosphate isomerase (EC 5.3.1.23). Genes: mtnA (bhn_I2219, A0A1D9P433)
  5-(methylsulfanyl)-alpha-D-ribose 1-phosphate = 5-(methylsulfanyl)-D-ribulose 1-phosphate [RHEA:19989]

Not placed at a step:
Other members. Genes: bhn_I0029 (A0A1D9NYS8), SAMN02910451_02412 (A0A1G5FI64)

Pathway: L-methionine biosynthesis via salvage pathway (amino-acid biosynthesis) in Butyrivibrio hungatei.
